Proline biosynthesis V (from arginine)

Organism: Olea europaea
Source: Plant Reactome R-OEU-1119318; GO: L-proline biosynthetic process (GO:0055129)

Inferred computationally, by protein orthology, from the curated rice pathway; names of forms and residue numbers follow that pathway's proteins.

Parent pathway: Amino acid biosynthesis

Steps, following the curated links (steps without a link are placed after those that make their inputs):

(1) ornithine carbamoyltransferase
Reaction: L-Cit + Pi => L-Orn + CAP
Location: cytosol
Enzyme or catalyst: Homologues of ornithine carbamoyltransferase (LOC_OS02G47590), ornithine carbamoyltransferase activity (EC 2.1.3.3)
Where:
  L-Cit = L-citrulline zwitterion
  L-Orn = L-ornithinium(1+)
  CAP = carbamoyl phosphate(2-)
  Homologues of ornithine carbamoyltransferase (LOC_OS02G47590) = any of OE9A104986, OE9A042731
Follows, from another pathway: Synthesis of L-Ornithine catalyzed by acetyltransferase (in Arginine biosynthesis); Synthesis of L-Ornithine catalyzed by deacetylase (in Arginine biosynthesis); arginase (in Citrulline biosynthesis)
Next: step 2
Leads on, in another pathway, to: ornithine aminotransferase (L-glutamate-5-semialdehyde to L-ornithine) (in Citrulline biosynthesis)

(2) ornithine aminotransferase
Reaction: L-Orn + 2OG => L-Glu5S + L-Glu
Location: cytosol
Enzyme or catalyst: OE9A088567, L-ornithine transaminase activity (EC 2.6.1.13)
Where:
  2OG = 2-oxoglutarate(2-)
  L-Glu5S = L-glutamic 5-semialdehyde zwitterion
  L-Glu = L-glutamate(1-)
Follows, from another pathway: arginase (in Citrulline biosynthesis)
Next: step 1
Leads on, in another pathway, to: ornithine carbamoyltransferase (L-ornithine to L-citrulline) (in Citrulline biosynthesis)

(3) pyrroline-5-carboxylate reductase
Reaction: 1PYR-5COOH + NAD(P)H + H+ => L-Pro + NAD(P)+
Location: cytosol
Enzyme or catalyst: OE9A026456, pyrroline-5-carboxylate reductase activity (EC 1.5.1.2)
Where:
  1PYR-5COOH = (S)-1-pyrroline-5-carboxylate
  NAD(P)H = any of NADH, NADPH
  L-Pro = L-proline zwitterion
  NAD(P)+ = any of NAD+, NADP+

Participating genes (4): OE9A026456, OE9A042731, OE9A088567, OE9A104986